Pyrimidine metabolism - Methylocaldum gracile subsp. desertum
KEGG pathway mgrd00240
Organism: Methylocaldum gracile subsp. desertum (Prokaryotes > Bacteria > other Gammaproteobacteria > Methylocaldum)
The steps and any description are KEGG's general ones. This genome's genes are matched to them by orthology.
Only part of this genome's gene assignments is listed here.
Class: Metabolism > Nucleotide metabolism

## Pyrimidine ribonucleotide biosynthesis, UMP => UDP/UTP,CDP/CTP (module M00052, partly present)
1. UMP <=> UDP. ATP + UMP <=> ADP + UDP (R00158, EC 2.7.4.22). Catalysed by uridylate kinase: pyrH (ACR2R6_22570).
2. UDP <=> UTP. ATP + UDP <=> ADP + UTP (R00156, EC 2.7.4.6). Catalysed by nucleoside-diphosphate kinase: ndk (ACR2R6_20395).
3. UTP => CTP. Reaction R00571 or R00573.
4. CTP <=> CDP. ATP + CDP <=> ADP + CTP (R00570, EC 2.7.4.6). Catalysed by nucleoside-diphosphate kinase: ndk.

## Further reactions
L-Glutamine => Carbamoyl phosphate. 2 ATP + L-Glutamine + HCO3- + H2O <=> 2 ADP + Orthophosphate + L-Glutamate + Carbamoyl phosphate (R00575, EC 6.3.5.5). Catalysed by carbamoyl-phosphate synthase large subunit: carB (ACR2R6_09130).
Orotate + 5-Phospho-alpha-D-ribose 1-diphosphate <=> Orotidine 5'-phosphate. Orotidine 5'-phosphate + Diphosphate <=> Orotate + 5-Phospho-alpha-D-ribose 1-diphosphate (R01870, EC 2.4.2.10). Catalysed by orotate phosphoribosyltransferase: pyrE (ACR2R6_20320).
dUDP <=> dUTP. ATP + dUDP <=> ADP + dUTP (R02331, EC 2.7.4.6). Catalysed by nucleoside-diphosphate kinase: ndk.
dTMP => dTDP. ATP + dTMP <=> ADP + dTDP (R02094, EC 2.7.4.9). Catalysed by dTMP kinase: tmk (ACR2R6_00125).
dTDP <=> dTTP. ATP + dTDP <=> ADP + dTTP (R02093, EC 2.7.4.6). Catalysed by nucleoside-diphosphate kinase: ndk.
dUMP => dUDP. ATP + dUMP <=> ADP + dUDP (R02098, EC 2.7.4.9). Catalysed by dTMP kinase: tmk.
dTTP => dTMP. dTTP + H2O <=> dTMP + Diphosphate (R11323, EC 3.6.1.9). Catalysed by nucleoside triphosphate diphosphatase: mazG (ACR2R6_17930).
UTP => UMP. UTP + H2O <=> UMP + Diphosphate (R00662, EC 3.6.1.9). Catalysed by nucleoside triphosphate diphosphatase: mazG.
CTP => CMP. CTP + H2O <=> CMP + Diphosphate (R00515, EC 3.6.1.9). Catalysed by nucleoside triphosphate diphosphatase: mazG.
dCDP <=> dCTP. ATP + dCDP <=> ADP + dCTP (R02326, EC 2.7.4.6). Catalysed by nucleoside-diphosphate kinase: ndk.
2'-Deoxy-5-hydroxymethylcytidine-5'-diphosphate => 2'-Deoxy-5-hydroxymethylcytidine-5'-triphosphate. 2'-Deoxy-5-hydroxymethylcytidine-5'-diphosphate + ATP <=> 2'-Deoxy-5-hydroxymethylcytidine-5'-triphosphate + ADP (R00139, EC 2.7.4.6). Catalysed by nucleoside-diphosphate kinase: ndk.
dCTP => dUTP. dCTP + H2O <=> dUTP + Ammonia (R02325, EC 3.5.4.13). Catalysed by dCTP deaminase: dcd (ACR2R6_03745).
